Photosynthesis > photophosphorylation > chlororespiration > NADH dehydrogenase-like (NDH) complex > membrane subcomplex M > component NdhC
Glycine max, MapMan bin assignment (MapMan store resource 533)

Identifier: 1.1.8.1.1.3
Parent bin: Photosynthesis > photophosphorylation > chlororespiration > NADH dehydrogenase-like (NDH) complex > membrane subcomplex M

Genes assigned to this bin (2):
- LOC100499837 (NAD(P)H-quinone oxidoreductase subunit 3, chloroplastic)
- ndhC (NADH dehydrogenase subunit 3)
